Organism: Pandoraea morbifera. Proteins placed by automatic annotation (unreviewed entries).

Sub-pathway: (S)-malate from isocitrate
Step 2 of 2: malate synthase (EC 2.3.3.9). Genes: glcB (PMO31116_01534, A0A5E4TPJ8), PMO31116_03431 (A0A5E4WS35)
  glyoxylate + acetyl-CoA + H2O = (S)-malate + CoA + H(+) [RHEA:18181]

Pathway: glyoxylate cycle (carbohydrate metabolism) in Pandoraea morbifera.
